Organism: Peribacillus butanolivorans PHB-7a, genome GCF_003410415.1 (Bacilli); 10 of 16 orthologous groups of one pathway present.

- RpoA, DNA-directed RNA polymerase, alpha subunit/40 kD subunit (COG0202): DTO10_RS12490 (WP_053349049.1, 314 aa)
- RpoB, DNA-directed RNA polymerase, beta subunit/140 kD subunit (COG0085): DTO10_RS12320 (WP_053349070.1, 1189 aa)
- RpoC, DNA-directed RNA polymerase, beta' subunit/160 kD subunit (COG0086): DTO10_RS12325 (WP_098174991.1, 1199 aa)
- RpoD, DNA-directed RNA polymerase, sigma subunit (sigma70/sigma32) (COG0568): DTO10_RS03430 (WP_098177898.1, 377 aa)
- RpoE, DNA-directed RNA polymerase specialized sigma subunit, sigma24 family (COG1595): DTO10_RS02510 (WP_098176809.1, 186 aa), DTO10_RS04610 (WP_116820818.1, 181 aa), DTO10_RS06235 (WP_098175641.1, 188 aa), DTO10_RS07135 (WP_116820983.1, 173 aa), DTO10_RS07775 (WP_098176073.1, 175 aa), DTO10_RS07855 (WP_116821044.1, 184 aa), DTO10_RS08280 (WP_057215326.1, 171 aa), DTO10_RS12275 (WP_098175004.1, 210 aa), DTO10_RS12715 (WP_098176663.1, 187 aa), DTO10_RS13875 (WP_223305394.1, 180 aa), DTO10_RS15585 (WP_098176495.1, 236 aa), DTO10_RS19320 (WP_263282038.1, 111 aa), DTO10_RS26605 (WP_116822213.1, 215 aa)
- RpoE, DNA-directed RNA polymerase, delta subunit (COG3343): DTO10_RS10890 (WP_056524137.1, 193 aa)
- RpoEps, DNA-dependent RNA polymerase auxiliary subunit epsilon (COG5503): DTO10_RS19680 (WP_053345160.1, 69 aa)
- RpoN, DNA-directed RNA polymerase specialized sigma subunit, sigma54 homolog (COG1508): DTO10_RS09970 (WP_244923537.1, 445 aa), DTO10_RS14465 (WP_116821374.1, 457 aa)
- RpoZ, DNA-directed RNA polymerase, subunit K/omega (COG1758): DTO10_RS20265 (WP_056526628.1, 68 aa)
- FliA, DNA-directed RNA polymerase specialized sigma subunit (COG1191): DTO10_RS09120 (WP_098176215.1, 207 aa), DTO10_RS13205 (WP_056526373.1, 261 aa), DTO10_RS19360 (WP_244923442.1, 261 aa), DTO10_RS19520 (WP_116821745.1, 133 aa), DTO10_RS20725 (WP_098175331.1, 255 aa)
Not found in this genome: RpoF (COG1460), RPB5 (COG2012), RPB7 (COG1095), RPB9 (COG1594), RPB11 (COG1761), RPC10 (COG1996)

Pathway or system: RNA polymerase.
